L-valine biosynthesis in Psychroflexus aurantiacus

Class: Amino-acid biosynthesis. Proteins placed by automatic annotation (unreviewed entries).

Sub-pathway: L-valine from pyruvate
Step 4 of 4: branched-chain-amino-acid transaminase (EC 2.6.1.42). Genes: G3567_07150 (A0A6B3R8D4)
  L-valine + 2-oxoglutarate = 3-methyl-2-oxobutanoate + L-glutamate [RHEA:24813]
  L-leucine + 2-oxoglutarate = 4-methyl-2-oxopentanoate + L-glutamate [RHEA:18321]
  L-isoleucine + 2-oxoglutarate = (S)-3-methyl-2-oxopentanoate + L-glutamate [RHEA:24801]
